L-isoleucine biosynthesis in Acidihalobacter prosperus

Class: Amino-acid biosynthesis. Proteins placed by automatic annotation (unreviewed entries).

Sub-pathway: 2-oxobutanoate from L-threonine
Step 1 of 1: threonine ammonia-lyase (EC 4.3.1.19). Genes: ilvA (Thpro_022307, A0A1A6C0H0)
  L-threonine = 2-oxobutanoate + NH4(+) [RHEA:22108]

Sub-pathway: L-isoleucine from 2-oxobutanoate
Step 1 of 4: acetolactate synthase (EC 2.2.1.6). Genes: Thpro_020801 (A0A1A6C5A4), Thpro_020802 (A0A1A6C5B5)
  2 pyruvate + H(+) = (2S)-2-acetolactate + CO2 [RHEA:25249]
Step 2 of 4: ketol-acid reductoisomerase (NADP(+)) (EC 1.1.1.86); ketol-acid reductoisomerase [NAD(P)(+)] (EC 1.1.1.383). Genes: ilvC (Thpro_020800, A0A1A6C5C6)
  (2R)-2,3-dihydroxy-3-methylbutanoate + NADP(+) = (2S)-2-acetolactate + NADPH + H(+) [RHEA:22068]
  (2R,3R)-2,3-dihydroxy-3-methylpentanoate + NADP(+) = (S)-2-ethyl-2-hydroxy-3-oxobutanoate + NADPH + H(+) [RHEA:13493]
Step 3 of 4: dihydroxy-acid dehydratase (EC 4.2.1.9). Genes: ilvD (Thpro_023004, A0A1A6C2H7)
  (2R,3R)-2,3-dihydroxy-3-methylpentanoate = (S)-3-methyl-2-oxopentanoate + H2O [RHEA:27694]
  (2R)-2,3-dihydroxy-3-methylbutanoate = 3-methyl-2-oxobutanoate + H2O [RHEA:24809]
Step 4 of 4: branched-chain-amino-acid transaminase (EC 2.6.1.42). Genes: ilvE (Thpro_021806, A0A1A6C4I7), ilvE (Thpro_021952, A0A1A6C4Z6)
  L-isoleucine + 2-oxoglutarate = (S)-3-methyl-2-oxopentanoate + L-glutamate [RHEA:24801]
  L-valine + 2-oxoglutarate = 3-methyl-2-oxobutanoate + L-glutamate [RHEA:24813]
  L-leucine + 2-oxoglutarate = 4-methyl-2-oxopentanoate + L-glutamate [RHEA:18321]
